L-methionine biosynthesis via salvage pathway in Cryobacterium cryoconiti

Class: Amino-acid biosynthesis. Proteins placed by automatic annotation (unreviewed entries).

Sub-pathway: S-methyl-5-thio-alpha-D-ribose 1-phosphate from S-methyl-5'-thioadenosine (phosphorylase route)
Step 1 of 1: S-methyl-5'-thioadenosine phosphorylase (EC 2.4.2.28). Genes: mtnP (E3T49_10510, A0A4Y8JT22)
  S-methyl-5'-thioadenosine + phosphate = 5-(methylsulfanyl)-alpha-D-ribose 1-phosphate + adenine [RHEA:11852]

Not placed at a step:
Other members. Genes: mtnN (E3T49_12995, A0A4Y8JTY7)
